Reactions with no subsystem in Saccharomyces cerevisiae S288C (part 11 of 18)
Subsystem of PanModel (Yeast-Species-GEMs, pan), a genome-scale metabolic model of Saccharomyces cerevisiae S288C. It holds 2502 reactions and 2009 genes.

1414. thiamine-phosphate kinase (r_2069)
   ATP + TMP -> ADP + TDP  (cytoplasm)

1415. trehalose vacuolar transport (r_2080)
   trehalose [cytoplasm] <-> trehalose [vacuole]

1416. water diffusion (r_2094)
   H2O [cytoplasm] <-> H2O [endoplasmic reticulum]
   Genes: AQY2 or AQY1

1417. water diffusion (r_2095)
   H2O [cytoplasm] <-> H2O [Golgi]

1418. water diffusion (r_2096)
   H2O [cytoplasm] <-> H2O [mitochondrion]

1419. water diffusion (r_2097)
   H2O [cytoplasm] <-> H2O [nucleus]

1420. water diffusion (r_2098)
   H2O [cytoplasm] <-> H2O [peroxisome]

1421. water diffusion (r_2099)
   H2O [cytoplasm] <-> H2O [vacuole]

1422. xanthosine transport (r_2103)
   xanthosine [extracellular] -> xanthosine [cytoplasm]

1423. xylitol transport (r_2105)
   xylitol [extracellular] <-> xylitol [cytoplasm]
   Genes: HXT5 or FPS1

1424. coenzyme A: cytoplasm to LP (r_2125)
   CoA [cytoplasm] <-> CoA [lipid particle]

1425. proton leak (r_2129)
   H+ [cytoplasm] -> H+ [mitochondrion]

1426. 14-demethyllanosterol transport (r_2136)
   14-demethyllanosterol [extracellular] <-> 14-demethyllanosterol [cytoplasm]

1427. octanoate (n-C8:0) transport (r_2184)
   octanoate [extracellular] <-> octanoate [cytoplasm]

1428. fatty acid transport (r_1776)
   octanoate [cytoplasm] <-> octanoate [peroxisome]

1429. decanoate (n-C10:0) transport (r_2185)
   decanoate [extracellular] <-> decanoate [cytoplasm]

1430. fatty acid transport (r_1770)
   decanoate [cytoplasm] <-> decanoate [peroxisome]

1431. laurate (n-C12:0) transport (r_2186)
   laurate [extracellular] <-> laurate [cytoplasm]

1432. fatty acid transport (r_1771)
   laurate [cytoplasm] <-> laurate [peroxisome]
   Genes: PXA2 and PXA1

1433. laurate transport, cytoplasm-ER membrane (r_3508)
   laurate [cytoplasm] <-> laurate [endoplasmic reticulum membrane]

1434. laurate transport, ER membrane-lipid particle (r_3681)
   laurate [endoplasmic reticulum membrane] <-> laurate [lipid particle]

1435. butyrate (n-C4:0) transport (r_2190)
   butyrate [extracellular] <-> butyrate [cytoplasm]
   Genes: AQR1

1436. butyrate (n-C4:0) transport, cytoplasm-peroxisome (r_2229)
   butyrate [cytoplasm] <-> butyrate [peroxisome]

1437. Butanoate:CoA ligase (AMP-forming) (r_5138), EC 1.3.1.72
   ATP + CoA + butyrate -> AMP + diphosphate + butanoyl-CoA  (cytoplasm)
   Genes: Saitoella_complicata@Seq_4283

1438. hexanoate (n-C6:0) transport (r_2191)
   hexanoate [extracellular] <-> hexanoate [cytoplasm]
   Genes: AQR1

1439. hexanoate (n-C6:0) transport, cytoplasm-peroxisome (r_2230)
   hexanoate [cytoplasm] <-> hexanoate [peroxisome]

1440. MNXR118551 (r_4965)
   ATP + CoA + hexanoate -> AMP + diphosphate + hexanoyl-CoA  (cytoplasm)
   Genes: Geotrichum_candidum@Seq_2298

1441. octadecenoate (n-C18:1) transport (r_2192)
   oleate [extracellular] <-> oleate [cytoplasm]

1442. oleate [cytoplasm] SLIME rxn (r_3978)
   oleate -> 0.281459 fatty acid backbone + 0.282467 C18:1 chain  (cytoplasm)
   Note: NOTES: pseudo-reaction part of the SLIMEr formalism (PR #112); units in mg/gDWh

1443. octadecenoate (n-C18:1) transport, cytoplasm-peroxisome (r_2231)
   oleate [cytoplasm] <-> oleate [peroxisome]
   Genes: PXA2 and PXA1

1444. oleate transport, cytoplasm-ER membrane (r_3513)
   oleate [cytoplasm] <-> oleate [endoplasmic reticulum membrane]

1445. octadecenoate (n-C18:1) transport, cytoplasm-lipid particle (r_3574)
   oleate [cytoplasm] <-> oleate [lipid particle]

1446. oleate transport, cell envelope-cytoplasm (r_3611)
   oleate [cell envelope] <-> oleate [cytoplasm]

1447. oleate transport (r_4613)
   oleate [cytoplasm] <-> oleate [mitochondrion]
   Note: NOTES: added after Gapfilling (PR #185); MNXR99110

1448. malonyl-CoA transport, cytoplasm-ER membrane (r_3514)
   malonyl-CoA [cytoplasm] <-> malonyl-CoA [endoplasmic reticulum membrane]

1449. lauroyl-CoA transport, cytoplasm-ER membrane (r_3515)
   lauroyl-CoA [cytoplasm] <-> lauroyl-CoA [endoplasmic reticulum membrane]

1450. myristoyl-CoA transport, cytoplasm-ER membrane (r_3516)
   myristoyl-CoA [cytoplasm] <-> myristoyl-CoA [endoplasmic reticulum membrane]

1451. palmitoyl-CoA transport, cytoplasm-ER membrane (r_3517)
   palmitoyl-CoA [cytoplasm] <-> palmitoyl-CoA [endoplasmic reticulum membrane]

1452. palmitoleoyl-CoA transport, cytoplasm-ER membrane (r_3518)
   palmitoleoyl-CoA(4-) [cytoplasm] <-> palmitoleoyl-CoA(4-) [endoplasmic reticulum membrane]

1453. stearoyl-CoA transport, cytoplasm-ER membrane (r_3519)
   stearoyl-CoA [cytoplasm] <-> stearoyl-CoA [endoplasmic reticulum membrane]

1454. lysoPI acyltransferase (1-18:0, 2-16:1), ER membrane (r_2462), EC 2.3.-.-
   stearoyl-CoA + sn-2-acyl-1-lysophosphatidylinositol (16:1) <-> CoA + 1-phosphatidyl-1D-myo-inositol (1-18:0, 2-16:1)  (endoplasmic reticulum membrane)
   Genes: CST26

1455. 1-phosphatidyl-1D-myo-inositol (1-18:0, 2-16:1) transport, cytoplasm-ER membrane (r_3564)
   1-phosphatidyl-1D-myo-inositol (1-18:0, 2-16:1) [cytoplasm] <-> 1-phosphatidyl-1D-myo-inositol (1-18:0, 2-16:1) [endoplasmic reticulum membrane]

1456. 1-phosphatidyl-1D-myo-inositol (1-18:0, 2-16:1) transport, ER membrane-Golgi membrane (r_3807)
   1-phosphatidyl-1D-myo-inositol (1-18:0, 2-16:1) [endoplasmic reticulum membrane] <-> 1-phosphatidyl-1D-myo-inositol (1-18:0, 2-16:1) [Golgi membrane]

1457. IPC synthase (PI (1-18:0, 2-16:1) ceramide-1 (C24)) (r_3430), EC 2.-.-.-
   ceramide-1 (C24) [Golgi] + 1-phosphatidyl-1D-myo-inositol (1-18:0, 2-16:1) [Golgi membrane] -> inositol-P-ceramide A (C24) [Golgi] + diglyceride (1-18:0, 2-16:1) [Golgi membrane]
   Genes: KEI1 and AUR1

1458. inositol-P-ceramide A (C24) [Golgi] SLIME rxn (r_1453)
   inositol-P-ceramide A (C24) [Golgi] -> 0.894264 inositol-P-ceramide backbone [Golgi] + 0.284483 C18:0 chain [cytoplasm] + 0.368644 C24:0 chain [cytoplasm]
   Note: NOTES: pseudo-reaction part of the SLIMEr formalism (PR #112); units in mg/gDWh

1459. IPC transport (r_1851)
   inositol-P-ceramide A (C24) [Golgi] <-> inositol-P-ceramide A (C24) [endoplasmic reticulum]

1460. IPC synthase (PI (1-18:0, 2-16:1) ceramide-1 (C26)) (r_3438), EC 2.-.-.-
   ceramide-1 (C26) [Golgi] + 1-phosphatidyl-1D-myo-inositol (1-18:0, 2-16:1) [Golgi membrane] -> inositol-P-ceramide A (C26) [Golgi] + diglyceride (1-18:0, 2-16:1) [Golgi membrane]
   Genes: KEI1 and AUR1

1461. inositol-P-ceramide A (C26) [Golgi] SLIME rxn (r_1454)
   inositol-P-ceramide A (C26) [Golgi] -> 0.922318 inositol-P-ceramide backbone [Golgi] + 0.284483 C18:0 chain [cytoplasm] + 0.396698 C26:0 chain [cytoplasm]
   Note: NOTES: pseudo-reaction part of the SLIMEr formalism (PR #112); units in mg/gDWh

1462. IPC transport (r_1856)
   inositol-P-ceramide A (C26) [Golgi] <-> inositol-P-ceramide A (C26) [endoplasmic reticulum]

1463. IPC synthase (PI (1-18:0, 2-16:1) ceramide-2 (C24)) (r_3462), EC 2.-.-.-
   ceramide-2 (C24) [Golgi] + 1-phosphatidyl-1D-myo-inositol (1-18:0, 2-16:1) [Golgi membrane] -> inositol-P-ceramide B (C24) [Golgi] + diglyceride (1-18:0, 2-16:1) [Golgi membrane]
   Genes: KEI1 and AUR1

1464. inositol-P-ceramide B (C24) [Golgi] SLIME rxn (r_1455)
   inositol-P-ceramide B (C24) [Golgi] -> 0.910264 inositol-P-ceramide backbone [Golgi] + 0.284483 C18:0 chain [cytoplasm] + 0.368644 C24:0 chain [cytoplasm]
   Note: NOTES: pseudo-reaction part of the SLIMEr formalism (PR #112); units in mg/gDWh

1465. IPC transport (r_1852)
   inositol-P-ceramide B (C24) [Golgi] <-> inositol-P-ceramide B (C24) [endoplasmic reticulum]

1466. IPC synthase (PI (1-18:0, 2-16:1) ceramide-2 (C26)) (r_3470), EC 2.-.-.-
   ceramide-2 (C26) [Golgi] + 1-phosphatidyl-1D-myo-inositol (1-18:0, 2-16:1) [Golgi membrane] -> inositol-P-ceramide B (C26) [Golgi] + diglyceride (1-18:0, 2-16:1) [Golgi membrane]
   Genes: KEI1 and AUR1

1467. inositol-P-ceramide B (C26) [Golgi] SLIME rxn (r_1456)
   inositol-P-ceramide B (C26) [Golgi] -> 0.938317 inositol-P-ceramide backbone [Golgi] + 0.284483 C18:0 chain [cytoplasm] + 0.396698 C26:0 chain [cytoplasm]
   Note: NOTES: pseudo-reaction part of the SLIMEr formalism (PR #112); units in mg/gDWh

1468. IPC transport (r_1857)
   inositol-P-ceramide B (C26) [Golgi] <-> inositol-P-ceramide B (C26) [endoplasmic reticulum]

1469. IPC synthase (PI (1-18:0, 2-16:1) ceramide-4 (C24)) (r_3494), EC 2.-.-.-
   ceramide-4 (C24) [Golgi] + 1-phosphatidyl-1D-myo-inositol (1-18:0, 2-16:1) [Golgi membrane] -> inositol-P-ceramide D (C24) [Golgi] + diglyceride (1-18:0, 2-16:1) [Golgi membrane]
   Genes: KEI1 and AUR1

1470. inositol-P-ceramide D (C24) [Golgi] SLIME rxn (r_1457)
   inositol-P-ceramide D (C24) [Golgi] -> 0.942262 inositol-P-ceramide backbone [Golgi] + 0.284483 C18:0 chain [cytoplasm] + 0.368644 C24:0 chain [cytoplasm]
   Note: NOTES: pseudo-reaction part of the SLIMEr formalism (PR #112); units in mg/gDWh

1471. IPC transport (r_1855)
   inositol-P-ceramide D (C24) [Golgi] <-> inositol-P-ceramide D (C24) [endoplasmic reticulum]

1472. IPC synthase (PI (1-18:0, 2-16:1) ceramide-4 (C26)) (r_3502), EC 2.-.-.-
   ceramide-4 (C26) [Golgi] + 1-phosphatidyl-1D-myo-inositol (1-18:0, 2-16:1) [Golgi membrane] -> inositol-P-ceramide D (C26) [Golgi] + diglyceride (1-18:0, 2-16:1) [Golgi membrane]
   Genes: KEI1 and AUR1

1473. inositol-P-ceramide D (C26) [Golgi] SLIME rxn (r_1458)
   inositol-P-ceramide D (C26) [Golgi] -> 0.970316 inositol-P-ceramide backbone [Golgi] + 0.284483 C18:0 chain [cytoplasm] + 0.396698 C26:0 chain [cytoplasm]
   Note: NOTES: pseudo-reaction part of the SLIMEr formalism (PR #112); units in mg/gDWh

1474. IPC transport (r_1860)
   inositol-P-ceramide D (C26) [Golgi] <-> inositol-P-ceramide D (C26) [endoplasmic reticulum]

1475. 1-phosphatidyl-1D-myo-inositol (1-18:0, 2-16:1) transport, ER membrane-vacuolar membrane (r_3839)
   1-phosphatidyl-1D-myo-inositol (1-18:0, 2-16:1) [endoplasmic reticulum membrane] <-> 1-phosphatidyl-1D-myo-inositol (1-18:0, 2-16:1) [vacuolar membrane]

1476. 1-phosphatidyl-1D-myo-inositol (1-18:0, 2-16:1) transport, ER membrane-cell envelope (r_3871)
   1-phosphatidyl-1D-myo-inositol (1-18:0, 2-16:1) [endoplasmic reticulum membrane] <-> 1-phosphatidyl-1D-myo-inositol (1-18:0, 2-16:1) [cell envelope]

1477. 1-phosphatidyl-1D-myo-inositol (1-18:0, 2-16:1) transport, ER membrane-nucleus (r_3931)
   1-phosphatidyl-1D-myo-inositol (1-18:0, 2-16:1) [endoplasmic reticulum membrane] <-> 1-phosphatidyl-1D-myo-inositol (1-18:0, 2-16:1) [nucleus]

1478. lysoPI acyltransferase (1-18:0, 2-18:1), ER membrane (r_2463), EC 2.3.-.-
   stearoyl-CoA + sn-2-acyl-1-lysophosphatidylinositol (18:1) <-> CoA + 1-phosphatidyl-1D-myo-inositol (1-18:0, 2-18:1)  (endoplasmic reticulum membrane)
   Genes: CST26

1479. 1-phosphatidyl-1D-myo-inositol (1-18:0, 2-18:1) transport, cytoplasm-ER membrane (r_3568)
   1-phosphatidyl-1D-myo-inositol (1-18:0, 2-18:1) [cytoplasm] <-> 1-phosphatidyl-1D-myo-inositol (1-18:0, 2-18:1) [endoplasmic reticulum membrane]

1480. 1-phosphatidyl-1D-myo-inositol (1-18:0, 2-18:1) transport, ER membrane-Golgi membrane (r_3811)
   1-phosphatidyl-1D-myo-inositol (1-18:0, 2-18:1) [endoplasmic reticulum membrane] <-> 1-phosphatidyl-1D-myo-inositol (1-18:0, 2-18:1) [Golgi membrane]

1481. IPC synthase (PI (1-18:0, 2-18:1) ceramide-1 (C24)) (r_3434), EC 2.-.-.-
   ceramide-1 (C24) [Golgi] + 1-phosphatidyl-1D-myo-inositol (1-18:0, 2-18:1) [Golgi membrane] -> inositol-P-ceramide A (C24) [Golgi] + diglyceride (1-18:0, 2-18:1) [Golgi membrane]
   Genes: KEI1 and AUR1

1482. IPC synthase (PI (1-18:0, 2-18:1) ceramide-1 (C26)) (r_3442), EC 2.-.-.-
   ceramide-1 (C26) [Golgi] + 1-phosphatidyl-1D-myo-inositol (1-18:0, 2-18:1) [Golgi membrane] -> inositol-P-ceramide A (C26) [Golgi] + diglyceride (1-18:0, 2-18:1) [Golgi membrane]
   Genes: KEI1 and AUR1

1483. IPC synthase (PI (1-18:0, 2-18:1) ceramide-2 (C24)) (r_3466), EC 2.-.-.-
   ceramide-2 (C24) [Golgi] + 1-phosphatidyl-1D-myo-inositol (1-18:0, 2-18:1) [Golgi membrane] -> inositol-P-ceramide B (C24) [Golgi] + diglyceride (1-18:0, 2-18:1) [Golgi membrane]
   Genes: KEI1 and AUR1

1484. IPC synthase (PI (1-18:0, 2-18:1) ceramide-2 (C26)) (r_3474), EC 2.-.-.-
   ceramide-2 (C26) [Golgi] + 1-phosphatidyl-1D-myo-inositol (1-18:0, 2-18:1) [Golgi membrane] -> inositol-P-ceramide B (C26) [Golgi] + diglyceride (1-18:0, 2-18:1) [Golgi membrane]
   Genes: KEI1 and AUR1

1485. IPC synthase (PI (1-18:0, 2-18:1) ceramide-4 (C24)) (r_3498), EC 2.-.-.-
   ceramide-4 (C24) [Golgi] + 1-phosphatidyl-1D-myo-inositol (1-18:0, 2-18:1) [Golgi membrane] -> inositol-P-ceramide D (C24) [Golgi] + diglyceride (1-18:0, 2-18:1) [Golgi membrane]
   Genes: KEI1 and AUR1

1486. IPC synthase (PI (1-18:0, 2-18:1) ceramide-4 (C26)) (r_3506), EC 2.-.-.-
   ceramide-4 (C26) [Golgi] + 1-phosphatidyl-1D-myo-inositol (1-18:0, 2-18:1) [Golgi membrane] -> inositol-P-ceramide D (C26) [Golgi] + diglyceride (1-18:0, 2-18:1) [Golgi membrane]
   Genes: KEI1 and AUR1

1487. 1-phosphatidyl-1D-myo-inositol (1-18:0, 2-18:1) transport, ER membrane-vacuolar membrane (r_3843)
   1-phosphatidyl-1D-myo-inositol (1-18:0, 2-18:1) [endoplasmic reticulum membrane] <-> 1-phosphatidyl-1D-myo-inositol (1-18:0, 2-18:1) [vacuolar membrane]

1488. 1-phosphatidyl-1D-myo-inositol (1-18:0, 2-18:1) transport, ER membrane-cell envelope (r_3875)
   1-phosphatidyl-1D-myo-inositol (1-18:0, 2-18:1) [endoplasmic reticulum membrane] <-> 1-phosphatidyl-1D-myo-inositol (1-18:0, 2-18:1) [cell envelope]

1489. 1-phosphatidyl-1D-myo-inositol (1-18:0, 2-18:1) transport, ER membrane-nucleus (r_3935)
   1-phosphatidyl-1D-myo-inositol (1-18:0, 2-18:1) [endoplasmic reticulum membrane] <-> 1-phosphatidyl-1D-myo-inositol (1-18:0, 2-18:1) [nucleus]

1490. oleoyl-CoA transport, cytoplasm-ER membrane (r_3520)
   oleoyl-CoA [cytoplasm] <-> oleoyl-CoA [endoplasmic reticulum membrane]

1491. H+ transport, cytoplasm-ER membrane (r_3525)
   H+ [cytoplasm] <-> H+ [endoplasmic reticulum membrane]

1492. H2O transport, cytoplasm-ER membrane (r_3526)
   H2O [cytoplasm] <-> H2O [endoplasmic reticulum membrane]
   Genes: AQY2 or AQY1

1493. CO2 transport, cytoplasm-ER membrane (r_3527)
   CO2 [cytoplasm] <-> CO2 [endoplasmic reticulum membrane]

1494. coenzyme A transport, cytoplasm-ER membrane (r_3528)
   CoA [cytoplasm] <-> CoA [endoplasmic reticulum membrane]

1495. NADPH transport, cytoplasm-ER membrane (r_3529)
   NADPH [cytoplasm] <-> NADPH [endoplasmic reticulum membrane]

1496. O2 transport, cytoplasm-ER membrane (r_3531)
   oxygen [cytoplasm] <-> oxygen [endoplasmic reticulum membrane]

1497. NADH transport, cytoplasm-ER membrane (r_3532)
   NADH [cytoplasm] <-> NADH [endoplasmic reticulum membrane]

1498. NAD transport, cytoplasm-ER membrane (r_3533)
   NAD [cytoplasm] <-> NAD [endoplasmic reticulum membrane]

1499. glycerol 3-phosphate transport, cytoplasm-ER membrane (r_3534)
   glycerol 3-phosphate [cytoplasm] <-> glycerol 3-phosphate [endoplasmic reticulum membrane]

1500. diphosphate transport, cytoplasm-ER membrane (r_3536)
   diphosphate [cytoplasm] <-> diphosphate [endoplasmic reticulum membrane]

1501. phosphate transport, cytoplasm-ER membrane (r_3537)
   phosphate [cytoplasm] <-> phosphate [endoplasmic reticulum membrane]

1502. CTP transport, cytoplasm-ER membrane (r_3538)
   CTP [cytoplasm] <-> CTP [endoplasmic reticulum membrane]

1503. CMP transport, cytoplasm-ER membrane (r_3540)
   CMP [cytoplasm] <-> CMP [endoplasmic reticulum membrane]

1504. CDP-ethanolamine transport, cytoplasm-ER membrane (r_3541)
   CDP-ethanolamine [cytoplasm] <-> CDP-ethanolamine [endoplasmic reticulum membrane]

1505. CDP-choline transport, cytoplasm-ER membrane (r_3542)
   CDP-choline [cytoplasm] <-> CDP-choline [endoplasmic reticulum membrane]

1506. ATP transport, cytoplasm-ER membrane (r_3543)
   ATP [cytoplasm] <-> ATP [endoplasmic reticulum membrane]

1507. AMP transport, cytoplasm-ER membrane (r_3544)
   AMP [cytoplasm] <-> AMP [endoplasmic reticulum membrane]

1508. 1-phosphatidyl-1D-myo-inositol (1-16:0, 2-16:1) transport, cytoplasm-ER membrane (r_3562)
   1-phosphatidyl-1D-myo-inositol (1-16:0, 2-16:1) [cytoplasm] <-> 1-phosphatidyl-1D-myo-inositol (1-16:0, 2-16:1) [endoplasmic reticulum membrane]

1509. 1-phosphatidyl-1D-myo-inositol (1-16:0, 2-16:1) transport, ER membrane-Golgi membrane (r_3805)
   1-phosphatidyl-1D-myo-inositol (1-16:0, 2-16:1) [endoplasmic reticulum membrane] <-> 1-phosphatidyl-1D-myo-inositol (1-16:0, 2-16:1) [Golgi membrane]

1510. IPC synthase (PI (1-16:0, 2-16:1) ceramide-1 (C24)) (r_3428), EC 2.-.-.-
   ceramide-1 (C24) [Golgi] + 1-phosphatidyl-1D-myo-inositol (1-16:0, 2-16:1) [Golgi membrane] -> inositol-P-ceramide A (C24) [Golgi] + diglyceride (1-16:0, 2-16:1) [Golgi membrane]
   Genes: KEI1 and AUR1

1511. IPC synthase (PI (1-16:0, 2-16:1) ceramide-1 (C26)) (r_3436), EC 2.-.-.-
   ceramide-1 (C26) [Golgi] + 1-phosphatidyl-1D-myo-inositol (1-16:0, 2-16:1) [Golgi membrane] -> inositol-P-ceramide A (C26) [Golgi] + diglyceride (1-16:0, 2-16:1) [Golgi membrane]
   Genes: KEI1 and AUR1

1512. IPC synthase (PI (1-16:0, 2-16:1) ceramide-2 (C24)) (r_3460), EC 2.-.-.-
   ceramide-2 (C24) [Golgi] + 1-phosphatidyl-1D-myo-inositol (1-16:0, 2-16:1) [Golgi membrane] -> inositol-P-ceramide B (C24) [Golgi] + diglyceride (1-16:0, 2-16:1) [Golgi membrane]
   Genes: KEI1 and AUR1

1513. IPC synthase (PI (1-16:0, 2-16:1) ceramide-2 (C26)) (r_3468), EC 2.-.-.-
   ceramide-2 (C26) [Golgi] + 1-phosphatidyl-1D-myo-inositol (1-16:0, 2-16:1) [Golgi membrane] -> inositol-P-ceramide B (C26) [Golgi] + diglyceride (1-16:0, 2-16:1) [Golgi membrane]
   Genes: KEI1 and AUR1

1514. IPC synthase (PI (1-16:0, 2-16:1) ceramide-4 (C24)) (r_3492), EC 2.-.-.-
   ceramide-4 (C24) [Golgi] + 1-phosphatidyl-1D-myo-inositol (1-16:0, 2-16:1) [Golgi membrane] -> inositol-P-ceramide D (C24) [Golgi] + diglyceride (1-16:0, 2-16:1) [Golgi membrane]
   Genes: KEI1 and AUR1

1515. IPC synthase (PI (1-16:0, 2-16:1) ceramide-4 (C26)) (r_3500), EC 2.-.-.-
   ceramide-4 (C26) [Golgi] + 1-phosphatidyl-1D-myo-inositol (1-16:0, 2-16:1) [Golgi membrane] -> inositol-P-ceramide D (C26) [Golgi] + diglyceride (1-16:0, 2-16:1) [Golgi membrane]
   Genes: KEI1 and AUR1

1516. 1-phosphatidyl-1D-myo-inositol (1-16:0, 2-16:1) transport, ER membrane-vacuolar membrane (r_3837)
   1-phosphatidyl-1D-myo-inositol (1-16:0, 2-16:1) [endoplasmic reticulum membrane] <-> 1-phosphatidyl-1D-myo-inositol (1-16:0, 2-16:1) [vacuolar membrane]

1517. 1-phosphatidyl-1D-myo-inositol (1-16:0, 2-16:1) transport, ER membrane-cell envelope (r_3869)
   1-phosphatidyl-1D-myo-inositol (1-16:0, 2-16:1) [endoplasmic reticulum membrane] <-> 1-phosphatidyl-1D-myo-inositol (1-16:0, 2-16:1) [cell envelope]

1518. 1-phosphatidyl-1D-myo-inositol (1-16:0, 2-16:1) transport, ER membrane-nucleus (r_3929)
   1-phosphatidyl-1D-myo-inositol (1-16:0, 2-16:1) [endoplasmic reticulum membrane] <-> 1-phosphatidyl-1D-myo-inositol (1-16:0, 2-16:1) [nucleus]

1519. 1-phosphatidyl-1D-myo-inositol (1-16:1, 2-16:1) transport, cytoplasm-ER membrane (r_3563)
   1-phosphatidyl-1D-myo-inositol (1-16:1, 2-16:1) [cytoplasm] <-> 1-phosphatidyl-1D-myo-inositol (1-16:1, 2-16:1) [endoplasmic reticulum membrane]

1520. 1-phosphatidyl-1D-myo-inositol (1-16:1, 2-16:1) transport, ER membrane-Golgi membrane (r_3806)
   1-phosphatidyl-1D-myo-inositol (1-16:1, 2-16:1) [endoplasmic reticulum membrane] <-> 1-phosphatidyl-1D-myo-inositol (1-16:1, 2-16:1) [Golgi membrane]

1521. IPC synthase (PI (1-16:1, 2-16:1) ceramide-1 (C24)) (r_3429), EC 2.-.-.-
   ceramide-1 (C24) [Golgi] + 1-phosphatidyl-1D-myo-inositol (1-16:1, 2-16:1) [Golgi membrane] -> inositol-P-ceramide A (C24) [Golgi] + diglyceride (1-16:1, 2-16:1) [Golgi membrane]
   Genes: KEI1 and AUR1

1522. IPC synthase (PI (1-16:1, 2-16:1) ceramide-1 (C26)) (r_3437), EC 2.-.-.-
   ceramide-1 (C26) [Golgi] + 1-phosphatidyl-1D-myo-inositol (1-16:1, 2-16:1) [Golgi membrane] -> inositol-P-ceramide A (C26) [Golgi] + diglyceride (1-16:1, 2-16:1) [Golgi membrane]
   Genes: KEI1 and AUR1

1523. IPC synthase (PI (1-16:1, 2-16:1) ceramide-2 (C24)) (r_3461), EC 2.-.-.-
   ceramide-2 (C24) [Golgi] + 1-phosphatidyl-1D-myo-inositol (1-16:1, 2-16:1) [Golgi membrane] -> inositol-P-ceramide B (C24) [Golgi] + diglyceride (1-16:1, 2-16:1) [Golgi membrane]
   Genes: KEI1 and AUR1

1524. IPC synthase (PI (1-16:1, 2-16:1) ceramide-2 (C26)) (r_3469), EC 2.-.-.-
   ceramide-2 (C26) [Golgi] + 1-phosphatidyl-1D-myo-inositol (1-16:1, 2-16:1) [Golgi membrane] -> inositol-P-ceramide B (C26) [Golgi] + diglyceride (1-16:1, 2-16:1) [Golgi membrane]
   Genes: KEI1 and AUR1

1525. IPC synthase (PI (1-16:1, 2-16:1) ceramide-4 (C24)) (r_3493), EC 2.-.-.-
   ceramide-4 (C24) [Golgi] + 1-phosphatidyl-1D-myo-inositol (1-16:1, 2-16:1) [Golgi membrane] -> inositol-P-ceramide D (C24) [Golgi] + diglyceride (1-16:1, 2-16:1) [Golgi membrane]
   Genes: KEI1 and AUR1

1526. IPC synthase (PI (1-16:1, 2-16:1) ceramide-4 (C26)) (r_3501), EC 2.-.-.-
   ceramide-4 (C26) [Golgi] + 1-phosphatidyl-1D-myo-inositol (1-16:1, 2-16:1) [Golgi membrane] -> inositol-P-ceramide D (C26) [Golgi] + diglyceride (1-16:1, 2-16:1) [Golgi membrane]
   Genes: KEI1 and AUR1

1527. 1-phosphatidyl-1D-myo-inositol (1-16:1, 2-16:1) transport, ER membrane-vacuolar membrane (r_3838)
   1-phosphatidyl-1D-myo-inositol (1-16:1, 2-16:1) [endoplasmic reticulum membrane] <-> 1-phosphatidyl-1D-myo-inositol (1-16:1, 2-16:1) [vacuolar membrane]

1528. 1-phosphatidyl-1D-myo-inositol (1-16:1, 2-16:1) transport, ER membrane-cell envelope (r_3870)
   1-phosphatidyl-1D-myo-inositol (1-16:1, 2-16:1) [endoplasmic reticulum membrane] <-> 1-phosphatidyl-1D-myo-inositol (1-16:1, 2-16:1) [cell envelope]

1529. 1-phosphatidyl-1D-myo-inositol (1-16:1, 2-16:1) transport, ER membrane-nucleus (r_3930)
   1-phosphatidyl-1D-myo-inositol (1-16:1, 2-16:1) [endoplasmic reticulum membrane] <-> 1-phosphatidyl-1D-myo-inositol (1-16:1, 2-16:1) [nucleus]

1530. 1-phosphatidyl-1D-myo-inositol (1-18:1, 2-16:1) transport, cytoplasm-ER membrane (r_3565)
   1-phosphatidyl-1D-myo-inositol (1-18:1, 2-16:1) [cytoplasm] <-> 1-phosphatidyl-1D-myo-inositol (1-18:1, 2-16:1) [endoplasmic reticulum membrane]

1531. 1-phosphatidyl-1D-myo-inositol (1-18:1, 2-16:1) transport, ER membrane-Golgi membrane (r_3808)
   1-phosphatidyl-1D-myo-inositol (1-18:1, 2-16:1) [endoplasmic reticulum membrane] <-> 1-phosphatidyl-1D-myo-inositol (1-18:1, 2-16:1) [Golgi membrane]

1532. IPC synthase (PI (1-18:1, 2-16:1) ceramide-1 (C24)) (r_3431), EC 2.-.-.-
   ceramide-1 (C24) [Golgi] + 1-phosphatidyl-1D-myo-inositol (1-18:1, 2-16:1) [Golgi membrane] -> inositol-P-ceramide A (C24) [Golgi] + diglyceride (1-18:1, 2-16:1) [Golgi membrane]
   Genes: KEI1 and AUR1

1533. IPC synthase (PI (1-18:1, 2-16:1) ceramide-1 (C26)) (r_3439), EC 2.-.-.-
   ceramide-1 (C26) [Golgi] + 1-phosphatidyl-1D-myo-inositol (1-18:1, 2-16:1) [Golgi membrane] -> inositol-P-ceramide A (C26) [Golgi] + diglyceride (1-18:1, 2-16:1) [Golgi membrane]
   Genes: KEI1 and AUR1

1534. IPC synthase (PI (1-18:1, 2-16:1) ceramide-2 (C24)) (r_3463), EC 2.-.-.-
   ceramide-2 (C24) [Golgi] + 1-phosphatidyl-1D-myo-inositol (1-18:1, 2-16:1) [Golgi membrane] -> inositol-P-ceramide B (C24) [Golgi] + diglyceride (1-18:1, 2-16:1) [Golgi membrane]
   Genes: KEI1 and AUR1

1535. IPC synthase (PI (1-18:1, 2-16:1) ceramide-2 (C26)) (r_3471), EC 2.-.-.-
   ceramide-2 (C26) [Golgi] + 1-phosphatidyl-1D-myo-inositol (1-18:1, 2-16:1) [Golgi membrane] -> inositol-P-ceramide B (C26) [Golgi] + diglyceride (1-18:1, 2-16:1) [Golgi membrane]
   Genes: KEI1 and AUR1

1536. IPC synthase (PI (1-18:1, 2-16:1) ceramide-4 (C24)) (r_3495), EC 2.-.-.-
   ceramide-4 (C24) [Golgi] + 1-phosphatidyl-1D-myo-inositol (1-18:1, 2-16:1) [Golgi membrane] -> inositol-P-ceramide D (C24) [Golgi] + diglyceride (1-18:1, 2-16:1) [Golgi membrane]
   Genes: KEI1 and AUR1

1537. IPC synthase (PI (1-18:1, 2-16:1) ceramide-4 (C26)) (r_3503), EC 2.-.-.-
   ceramide-4 (C26) [Golgi] + 1-phosphatidyl-1D-myo-inositol (1-18:1, 2-16:1) [Golgi membrane] -> inositol-P-ceramide D (C26) [Golgi] + diglyceride (1-18:1, 2-16:1) [Golgi membrane]
   Genes: KEI1 and AUR1

1538. 1-phosphatidyl-1D-myo-inositol (1-18:1, 2-16:1) transport, ER membrane-vacuolar membrane (r_3840)
   1-phosphatidyl-1D-myo-inositol (1-18:1, 2-16:1) [endoplasmic reticulum membrane] <-> 1-phosphatidyl-1D-myo-inositol (1-18:1, 2-16:1) [vacuolar membrane]

1539. 1-phosphatidyl-1D-myo-inositol (1-18:1, 2-16:1) transport, ER membrane-cell envelope (r_3872)
   1-phosphatidyl-1D-myo-inositol (1-18:1, 2-16:1) [endoplasmic reticulum membrane] <-> 1-phosphatidyl-1D-myo-inositol (1-18:1, 2-16:1) [cell envelope]

1540. 1-phosphatidyl-1D-myo-inositol (1-18:1, 2-16:1) transport, ER membrane-nucleus (r_3932)
   1-phosphatidyl-1D-myo-inositol (1-18:1, 2-16:1) [endoplasmic reticulum membrane] <-> 1-phosphatidyl-1D-myo-inositol (1-18:1, 2-16:1) [nucleus]

1541. 1-phosphatidyl-1D-myo-inositol (1-16:0, 2-18:1) transport, cytoplasm-ER membrane (r_3566)
   1-phosphatidyl-1D-myo-inositol (1-16:0, 2-18:1) [cytoplasm] <-> 1-phosphatidyl-1D-myo-inositol (1-16:0, 2-18:1) [endoplasmic reticulum membrane]

1542. 1-phosphatidyl-1D-myo-inositol (1-16:0, 2-18:1) transport, ER membrane-Golgi membrane (r_3809)
   1-phosphatidyl-1D-myo-inositol (1-16:0, 2-18:1) [endoplasmic reticulum membrane] <-> 1-phosphatidyl-1D-myo-inositol (1-16:0, 2-18:1) [Golgi membrane]

1543. IPC synthase (PI (1-16:0, 2-18:1) ceramide-1 (C24)) (r_3432), EC 2.-.-.-
   ceramide-1 (C24) [Golgi] + 1-phosphatidyl-1D-myo-inositol (1-16:0, 2-18:1) [Golgi membrane] -> inositol-P-ceramide A (C24) [Golgi] + diglyceride (1-16:0, 2-18:1) [Golgi membrane]
   Genes: KEI1 and AUR1

1544. IPC synthase (PI (1-16:0, 2-18:1) ceramide-1 (C26)) (r_3440), EC 2.-.-.-
   ceramide-1 (C26) [Golgi] + 1-phosphatidyl-1D-myo-inositol (1-16:0, 2-18:1) [Golgi membrane] -> inositol-P-ceramide A (C26) [Golgi] + diglyceride (1-16:0, 2-18:1) [Golgi membrane]
   Genes: KEI1 and AUR1

1545. IPC synthase (PI (1-16:0, 2-18:1) ceramide-2 (C24)) (r_3464), EC 2.-.-.-
   ceramide-2 (C24) [Golgi] + 1-phosphatidyl-1D-myo-inositol (1-16:0, 2-18:1) [Golgi membrane] -> inositol-P-ceramide B (C24) [Golgi] + diglyceride (1-16:0, 2-18:1) [Golgi membrane]
   Genes: KEI1 and AUR1

1546. IPC synthase (PI (1-16:0, 2-18:1) ceramide-2 (C26)) (r_3472), EC 2.-.-.-
   ceramide-2 (C26) [Golgi] + 1-phosphatidyl-1D-myo-inositol (1-16:0, 2-18:1) [Golgi membrane] -> inositol-P-ceramide B (C26) [Golgi] + diglyceride (1-16:0, 2-18:1) [Golgi membrane]
   Genes: KEI1 and AUR1

1547. IPC synthase (PI (1-16:0, 2-18:1) ceramide-4 (C24)) (r_3496), EC 2.-.-.-
   ceramide-4 (C24) [Golgi] + 1-phosphatidyl-1D-myo-inositol (1-16:0, 2-18:1) [Golgi membrane] -> inositol-P-ceramide D (C24) [Golgi] + diglyceride (1-16:0, 2-18:1) [Golgi membrane]
   Genes: KEI1 and AUR1

1548. IPC synthase (PI (1-16:0, 2-18:1) ceramide-4 (C26)) (r_3504), EC 2.-.-.-
   ceramide-4 (C26) [Golgi] + 1-phosphatidyl-1D-myo-inositol (1-16:0, 2-18:1) [Golgi membrane] -> inositol-P-ceramide D (C26) [Golgi] + diglyceride (1-16:0, 2-18:1) [Golgi membrane]
   Genes: KEI1 and AUR1

1549. 1-phosphatidyl-1D-myo-inositol (1-16:0, 2-18:1) transport, ER membrane-vacuolar membrane (r_3841)
   1-phosphatidyl-1D-myo-inositol (1-16:0, 2-18:1) [endoplasmic reticulum membrane] <-> 1-phosphatidyl-1D-myo-inositol (1-16:0, 2-18:1) [vacuolar membrane]

1550. 1-phosphatidyl-1D-myo-inositol (1-16:0, 2-18:1) transport, ER membrane-cell envelope (r_3873)
   1-phosphatidyl-1D-myo-inositol (1-16:0, 2-18:1) [endoplasmic reticulum membrane] <-> 1-phosphatidyl-1D-myo-inositol (1-16:0, 2-18:1) [cell envelope]

1551. 1-phosphatidyl-1D-myo-inositol (1-16:0, 2-18:1) transport, ER membrane-nucleus (r_3933)
   1-phosphatidyl-1D-myo-inositol (1-16:0, 2-18:1) [endoplasmic reticulum membrane] <-> 1-phosphatidyl-1D-myo-inositol (1-16:0, 2-18:1) [nucleus]

1552. 1-phosphatidyl-1D-myo-inositol (1-16:1, 2-18:1) transport, cytoplasm-ER membrane (r_3567)
   1-phosphatidyl-1D-myo-inositol (1-16:1, 2-18:1) [cytoplasm] <-> 1-phosphatidyl-1D-myo-inositol (1-16:1, 2-18:1) [endoplasmic reticulum membrane]

1553. 1-phosphatidyl-1D-myo-inositol (1-16:1, 2-18:1) transport, ER membrane-Golgi membrane (r_3810)
   1-phosphatidyl-1D-myo-inositol (1-16:1, 2-18:1) [endoplasmic reticulum membrane] <-> 1-phosphatidyl-1D-myo-inositol (1-16:1, 2-18:1) [Golgi membrane]

1554. IPC synthase (PI (1-16:1, 2-18:1) ceramide-1 (C24)) (r_3433), EC 2.-.-.-
   ceramide-1 (C24) [Golgi] + 1-phosphatidyl-1D-myo-inositol (1-16:1, 2-18:1) [Golgi membrane] -> inositol-P-ceramide A (C24) [Golgi] + diglyceride (1-16:1, 2-18:1) [Golgi membrane]
   Genes: KEI1 and AUR1

1555. IPC synthase (PI (1-16:1, 2-18:1) ceramide-1 (C26)) (r_3441), EC 2.-.-.-
   ceramide-1 (C26) [Golgi] + 1-phosphatidyl-1D-myo-inositol (1-16:1, 2-18:1) [Golgi membrane] -> inositol-P-ceramide A (C26) [Golgi] + diglyceride (1-16:1, 2-18:1) [Golgi membrane]
   Genes: KEI1 and AUR1

1556. IPC synthase (PI (1-16:1, 2-18:1) ceramide-2 (C24)) (r_3465), EC 2.-.-.-
   ceramide-2 (C24) [Golgi] + 1-phosphatidyl-1D-myo-inositol (1-16:1, 2-18:1) [Golgi membrane] -> inositol-P-ceramide B (C24) [Golgi] + diglyceride (1-16:1, 2-18:1) [Golgi membrane]
   Genes: KEI1 and AUR1

1557. IPC synthase (PI (1-16:1, 2-18:1) ceramide-2 (C26)) (r_3473), EC 2.-.-.-
   ceramide-2 (C26) [Golgi] + 1-phosphatidyl-1D-myo-inositol (1-16:1, 2-18:1) [Golgi membrane] -> inositol-P-ceramide B (C26) [Golgi] + diglyceride (1-16:1, 2-18:1) [Golgi membrane]
   Genes: KEI1 and AUR1

1558. IPC synthase (PI (1-16:1, 2-18:1) ceramide-4 (C24)) (r_3497), EC 2.-.-.-
   ceramide-4 (C24) [Golgi] + 1-phosphatidyl-1D-myo-inositol (1-16:1, 2-18:1) [Golgi membrane] -> inositol-P-ceramide D (C24) [Golgi] + diglyceride (1-16:1, 2-18:1) [Golgi membrane]
   Genes: KEI1 and AUR1

1559. IPC synthase (PI (1-16:1, 2-18:1) ceramide-4 (C26)) (r_3505), EC 2.-.-.-
   ceramide-4 (C26) [Golgi] + 1-phosphatidyl-1D-myo-inositol (1-16:1, 2-18:1) [Golgi membrane] -> inositol-P-ceramide D (C26) [Golgi] + diglyceride (1-16:1, 2-18:1) [Golgi membrane]
   Genes: KEI1 and AUR1

1560. 1-phosphatidyl-1D-myo-inositol (1-16:1, 2-18:1) transport, ER membrane-vacuolar membrane (r_3842)
   1-phosphatidyl-1D-myo-inositol (1-16:1, 2-18:1) [endoplasmic reticulum membrane] <-> 1-phosphatidyl-1D-myo-inositol (1-16:1, 2-18:1) [vacuolar membrane]

1561. 1-phosphatidyl-1D-myo-inositol (1-16:1, 2-18:1) transport, ER membrane-cell envelope (r_3874)
   1-phosphatidyl-1D-myo-inositol (1-16:1, 2-18:1) [endoplasmic reticulum membrane] <-> 1-phosphatidyl-1D-myo-inositol (1-16:1, 2-18:1) [cell envelope]

1562. 1-phosphatidyl-1D-myo-inositol (1-16:1, 2-18:1) transport, ER membrane-nucleus (r_3934)
   1-phosphatidyl-1D-myo-inositol (1-16:1, 2-18:1) [endoplasmic reticulum membrane] <-> 1-phosphatidyl-1D-myo-inositol (1-16:1, 2-18:1) [nucleus]

1563. 1-phosphatidyl-1D-myo-inositol (1-18:1, 2-18:1) transport, cytoplasm-ER membrane (r_3569)
   1-phosphatidyl-1D-myo-inositol (1-18:1, 2-18:1) [cytoplasm] <-> 1-phosphatidyl-1D-myo-inositol (1-18:1, 2-18:1) [endoplasmic reticulum membrane]

1564. 1-phosphatidyl-1D-myo-inositol (1-18:1, 2-18:1) transport, ER membrane-Golgi membrane (r_3812)
   1-phosphatidyl-1D-myo-inositol (1-18:1, 2-18:1) [endoplasmic reticulum membrane] <-> 1-phosphatidyl-1D-myo-inositol (1-18:1, 2-18:1) [Golgi membrane]

1565. IPC synthase (PI (1-18:1, 2-18:1) ceramide-1 (C24)) (r_3435), EC 2.-.-.-
   ceramide-1 (C24) [Golgi] + 1-phosphatidyl-1D-myo-inositol (1-18:1, 2-18:1) [Golgi membrane] -> inositol-P-ceramide A (C24) [Golgi] + diglyceride (1-18:1, 2-18:1) [Golgi membrane]
   Genes: KEI1 and AUR1

1566. IPC synthase (PI (1-18:1, 2-18:1) ceramide-1 (C26)) (r_3443), EC 2.-.-.-
   ceramide-1 (C26) [Golgi] + 1-phosphatidyl-1D-myo-inositol (1-18:1, 2-18:1) [Golgi membrane] -> inositol-P-ceramide A (C26) [Golgi] + diglyceride (1-18:1, 2-18:1) [Golgi membrane]
   Genes: KEI1 and AUR1

1567. IPC synthase (PI (1-18:1, 2-18:1) ceramide-2 (C24)) (r_3467), EC 2.-.-.-
   ceramide-2 (C24) [Golgi] + 1-phosphatidyl-1D-myo-inositol (1-18:1, 2-18:1) [Golgi membrane] -> inositol-P-ceramide B (C24) [Golgi] + diglyceride (1-18:1, 2-18:1) [Golgi membrane]
   Genes: KEI1 and AUR1

1568. IPC synthase (PI (1-18:1, 2-18:1) ceramide-2 (C26)) (r_3475), EC 2.-.-.-
   ceramide-2 (C26) [Golgi] + 1-phosphatidyl-1D-myo-inositol (1-18:1, 2-18:1) [Golgi membrane] -> inositol-P-ceramide B (C26) [Golgi] + diglyceride (1-18:1, 2-18:1) [Golgi membrane]
   Genes: KEI1 and AUR1

1569. IPC synthase (PI (1-18:1, 2-18:1) ceramide-4 (C24)) (r_3499), EC 2.-.-.-
   ceramide-4 (C24) [Golgi] + 1-phosphatidyl-1D-myo-inositol (1-18:1, 2-18:1) [Golgi membrane] -> inositol-P-ceramide D (C24) [Golgi] + diglyceride (1-18:1, 2-18:1) [Golgi membrane]
   Genes: KEI1 and AUR1

1570. IPC synthase (PI (1-18:1, 2-18:1) ceramide-4 (C26)) (r_3507), EC 2.-.-.-
   ceramide-4 (C26) [Golgi] + 1-phosphatidyl-1D-myo-inositol (1-18:1, 2-18:1) [Golgi membrane] -> inositol-P-ceramide D (C26) [Golgi] + diglyceride (1-18:1, 2-18:1) [Golgi membrane]
   Genes: KEI1 and AUR1

1571. 1-phosphatidyl-1D-myo-inositol (1-18:1, 2-18:1) transport, ER membrane-vacuolar membrane (r_3844)
   1-phosphatidyl-1D-myo-inositol (1-18:1, 2-18:1) [endoplasmic reticulum membrane] <-> 1-phosphatidyl-1D-myo-inositol (1-18:1, 2-18:1) [vacuolar membrane]

1572. 1-phosphatidyl-1D-myo-inositol (1-18:1, 2-18:1) transport, ER membrane-cell envelope (r_3876)
   1-phosphatidyl-1D-myo-inositol (1-18:1, 2-18:1) [endoplasmic reticulum membrane] <-> 1-phosphatidyl-1D-myo-inositol (1-18:1, 2-18:1) [cell envelope]

1573. 1-phosphatidyl-1D-myo-inositol (1-18:1, 2-18:1) transport, ER membrane-nucleus (r_3936)
   1-phosphatidyl-1D-myo-inositol (1-18:1, 2-18:1) [endoplasmic reticulum membrane] <-> 1-phosphatidyl-1D-myo-inositol (1-18:1, 2-18:1) [nucleus]

1574. lauroyl-CoA transport, cytoplasm-lipid particle (r_3575)
   lauroyl-CoA [cytoplasm] <-> lauroyl-CoA [lipid particle]

1575. myristoyl-CoA transport, cytoplasm-lipid particle (r_3576)
   myristoyl-CoA [cytoplasm] <-> myristoyl-CoA [lipid particle]

1576. palmitoyl-CoA transport, cytoplasm-lipid particle (r_3577)
   palmitoyl-CoA [cytoplasm] <-> palmitoyl-CoA [lipid particle]

1577. palmitoleoyl-CoA transport, cytoplasm-lipid particle (r_3578)
   palmitoleoyl-CoA(4-) [cytoplasm] <-> palmitoleoyl-CoA(4-) [lipid particle]

1578. stearoyl-CoA transport, cytoplasm-lipid particle (r_3579)
   stearoyl-CoA [cytoplasm] <-> stearoyl-CoA [lipid particle]

1579. oleoyl-CoA transport, cytoplasm-lipid particle (r_3580)
   oleoyl-CoA [cytoplasm] <-> oleoyl-CoA [lipid particle]

1580. glycerol 3-phosphate transport, cytoplasm-lipid particle (r_3581)
   glycerol 3-phosphate [cytoplasm] <-> glycerol 3-phosphate [lipid particle]

1581. NADPH transport, cytoplasm-lipid particle (r_3583)
   NADPH [cytoplasm] <-> NADPH [lipid particle]

1582. ATP transport, cytoplasm-lipid particle (r_3585)
   ATP [cytoplasm] <-> ATP [lipid particle]

1583. AMP transport, cytoplasm-lipid particle (r_3586)
   AMP [cytoplasm] <-> AMP [lipid particle]

1584. diphosphate transport, cytoplasm-lipid particle (r_3587)
   diphosphate [cytoplasm] <-> diphosphate [lipid particle]

1585. H2O transport, cytoplasm-lipid particle (r_3596)
   H2O [cytoplasm] <-> H2O [lipid particle]

1586. ATP transport, cytoplasm-cell envelope (r_3601)
   ATP [cytoplasm] <-> ATP [cell envelope]

1587. ADP transport, cytoplasm-cell envelope (r_3602)
   ADP [cytoplasm] <-> ADP [cell envelope]

1588. H+ transport, cytoplasm-cell envelope (r_3603)
   H+ [cytoplasm] <-> H+ [cell envelope]

1589. H2O transport, cytoplasm-cell envelope (r_3604)
   H2O [cytoplasm] <-> H2O [cell envelope]
   Genes: AQY2 or YLL053C or AQY1

1590. phosphate transport, cytoplasm-cell envelope (r_3605)
   phosphate [cytoplasm] <-> phosphate [cell envelope]
   Genes: PHO87 or PHO84

1591. icosanoyl-CoA transport, cell envelope-cytoplasm (r_3612)
   icosanoyl-CoA [cell envelope] <-> icosanoyl-CoA [cytoplasm]

1592. icosanoyl-CoA transport, cytoplasm-ER membrane (r_3521)
   icosanoyl-CoA [cytoplasm] <-> icosanoyl-CoA [endoplasmic reticulum membrane]

1593. tetracosanoyl-CoA transport, cell envelope-cytoplasm (r_3614)
   tetracosanoyl-CoA [cell envelope] <-> tetracosanoyl-CoA [cytoplasm]

1594. tetracosanoyl-CoA transport (r_2063)
   tetracosanoyl-CoA [cytoplasm] <-> tetracosanoyl-CoA [endoplasmic reticulum]

1595. tetracosanoyl-CoA transport, cytoplasm-ER membrane (r_3523)
   tetracosanoyl-CoA [cytoplasm] <-> tetracosanoyl-CoA [endoplasmic reticulum membrane]

1596. fatty-acid--CoA ligase (lignoceric acid), ER membrane (r_2214)
   CoA + ATP + lignoceric acid <-> tetracosanoyl-CoA + AMP + diphosphate  (endoplasmic reticulum membrane)
   Genes: FAT1